MapMan bin: Protein biosynthesis > ribosome biogenesis > small ribosomal subunit (SSU) > SSU proteome > component RPS3
Species: Cenchrus purpureus
Database: MapMan bin assignment (PLAZA 5.0)
Identifier: 17.1.3.1.3
Parent bin: Protein biosynthesis > ribosome biogenesis > small ribosomal subunit (SSU) > SSU proteome

Genes assigned to this bin (5):
- GWHGAORA013009
- GWHGAORA013031
- GWHGAORA035936
- GWHGAORA049525
- GWHGAORA064027
